RNA processing > pre-RNA splicing > U2-type-intron-specific major spliceosome
Manihot esculenta, MapMan bin assignment (MapMan store resource 540)

Identifier: 16.1.1
Parent bin: RNA processing > pre-RNA splicing
Child terms with annotated genes: RNA processing > pre-RNA splicing > U2-type-intron-specific major spliceosome > U1 small nuclear ribonucleoprotein particle (snRNP) (16); RNA processing > pre-RNA splicing > U2-type-intron-specific major spliceosome > U2 small nuclear ribonucleoprotein particle (snRNP) (28); RNA processing > pre-RNA splicing > U2-type-intron-specific major spliceosome > U4/U6 small nuclear ribonucleoprotein particle (snRNP) (9); RNA processing > pre-RNA splicing > U2-type-intron-specific major spliceosome > U5 small nuclear ribonucleoprotein particle (snRNP) (8); RNA processing > pre-RNA splicing > U2-type-intron-specific major spliceosome > U4/U6 U5 small nuclear ribonucleoprotein particle (snRNP) (6); RNA processing > pre-RNA splicing > U2-type-intron-specific major spliceosome > U1/U2/U4/U5-associated Sm accessory ribonucleoprotein complex (16); RNA processing > pre-RNA splicing > U2-type-intron-specific major spliceosome > U6-associated LSm accessory ribonucleoprotein complex (17); RNA processing > pre-RNA splicing > U2-type-intron-specific major spliceosome > U6-snRNP assembly factor (USB1) (1); RNA processing > pre-RNA splicing > U2-type-intron-specific major spliceosome > U1/U2/U4/U5-snRNP assembly factor (1)

RNA processing > pre-RNA splicing > U2-type-intron-specific major spliceosome > U1 small nuclear ribonucleoprotein particle (snRNP) (16):
LOC110599643, LOC110601196, LOC110604770, LOC110606289, LOC110606742, LOC110610398, LOC110612097, LOC110615319, LOC110617091, LOC110617242, LOC110624441, LOC110626400, LOC110628712, LOC110629834, LOC110630005, LOC110630181

RNA processing > pre-RNA splicing > U2-type-intron-specific major spliceosome > U2 small nuclear ribonucleoprotein particle (snRNP) (28):
- LOC110603616 (protein RRC1)
- LOC110603854 (splicing factor 3B subunit 2)
- LOC110605453 (splicing factor 3B subunit 2)
- LOC110608732 (PHD finger-like domain-containing protein 5A)
- LOC110609929 (splicing factor 3B subunit 4)
- LOC110610636 (protein RRC1)
- LOC110613200 (PHD finger-like domain-containing protein 5A)
- LOC110613753 (splicing factor U2af large subunit B)
- LOC110613920 (probable splicing factor 3A subunit 1)
- LOC110614043 (J domain-containing protein spf31)
- LOC110615869 (splicing factor U2af small subunit B)
- LOC110617459 (splicing factor SF3a60 homolog)
- LOC110617542 (DNA-damage-repair/toleration protein DRT111, chloroplastic)
- LOC110617545 (splicing factor-like protein 1)
- LOC110618477 (spliceosome-associated protein 130 A)
- LOC110619290 (survival of motor neuron-related-splicing factor 30)
- LOC110621335 (U2 small nuclear ribonucleoprotein A')
- LOC110623130 (PHD finger-like domain-containing protein 5A)
- LOC110624692 (spliceosome-associated protein 130 A)
- LOC110624999 (survival of motor neuron-related-splicing factor 30)
- LOC110625049 (splicing factor 3B subunit 1)
- LOC110626766 (splicing factor U2af small subunit B)
- LOC110628657 (splicing factor 3B subunit 6-like protein)
- LOC110629489 (splicing factor U2af large subunit B)
- manes.09g061900
- manes.11g074800
- manes.14g122600
- manes.15g041800

RNA processing > pre-RNA splicing > U2-type-intron-specific major spliceosome > U4/U6 small nuclear ribonucleoprotein particle (snRNP) (9):
- LOC110616824 (NHP2-like protein 1)
- LOC110630990 (NHP2-like protein 1)
- LOC110628643 (U4/U6 small nuclear ribonucleoprotein Prp31 homolog)
- LOC110614718 (H/ACA ribonucleoprotein complex subunit 2-like protein)
- LOC110624733 (protein RDM16)
- LOC110622467 (U4/U6 small nuclear ribonucleoprotein PRP4-like protein)
- LOC110619211 (protein RDM16)
- LOC110630338 (U4/U6 small nuclear ribonucleoprotein Prp31 homolog)
- LOC110619825 (H/ACA ribonucleoprotein complex subunit 2-like protein)

RNA processing > pre-RNA splicing > U2-type-intron-specific major spliceosome > U5 small nuclear ribonucleoprotein particle (snRNP) (8):
- LOC110612130 (thioredoxin-like protein YLS8)
- LOC110613310 (pre-mRNA-processing-splicing factor 8A)
- LOC110625703 (U5 small nuclear ribonucleoprotein 40 kDa protein)
- LOC110626317 (pre-mRNA-processing-splicing factor 8A)
- LOC110627701 (thioredoxin-like protein YLS8)
- LOC110629989 (thioredoxin-like protein YLS8)
- LOC110630036 (protein STABILIZED1)
- LOC110631171 (110 kDa U5 small nuclear ribonucleoprotein component CLO)

RNA processing > pre-RNA splicing > U2-type-intron-specific major spliceosome > U4/U6 U5 small nuclear ribonucleoprotein particle (snRNP) (6):
- LOC110599836 (U4/U6.U5 small nuclear ribonucleoprotein 27 kDa protein)
- LOC110600388 (U4/U6.U5 tri-snRNP-associated protein 2)
- LOC110609257 (U4/U6.U5 tri-snRNP-associated protein 2)
- LOC110619211 (protein RDM16)
- LOC110622890 (zinc finger matrin-type protein 2)
- LOC110624733 (protein RDM16)

RNA processing > pre-RNA splicing > U2-type-intron-specific major spliceosome > U1/U2/U4/U5-associated Sm accessory ribonucleoprotein complex (16):
LOC110600171, LOC110600915, LOC110600972, LOC110605662, LOC110605768, LOC110607095, LOC110611844, LOC110614649, LOC110614794, LOC110615296, LOC110616167, LOC110616334, LOC110617723, LOC110622096, manes.06g037400, manes.08g085100

RNA processing > pre-RNA splicing > U2-type-intron-specific major spliceosome > U6-associated LSm accessory ribonucleoprotein complex (17):
LOC110626836 LOC110628259 LOC110629334 manes.s013000 LOC110615018 LOC110614427 LOC110627735 LOC110614034 LOC110624077 LOC110607742 LOC110606771 LOC110606038 manes.09g170300 LOC110618655 LOC110611921 LOC110624079 LOC110619353

RNA processing > pre-RNA splicing > U2-type-intron-specific major spliceosome > U6-snRNP assembly factor (USB1) (1):
- LOC110616884 (U6 snRNA phosphodiesterase)

RNA processing > pre-RNA splicing > U2-type-intron-specific major spliceosome > U1/U2/U4/U5-snRNP assembly factor (1):
LOC110616707
